AGORA2 Klebsiella oxytoca CAV1335: Nitrogen metabolism
Organism: Klebsiella oxytoca CAV1335
3 reactions and 2 genes.
Reactions are grouped by the subsystem they have in other AGORA2 strains.

1. nitric oxide dioxygenase, EC 1.14.12.17
   NADH + 2 Nitric oxide + 2 O2 -> H+ + NAD+ + 2 Nitrate  (cytoplasm)
   Genes: Klebsiella_oxytoca_CAV1335__.RAST.CDS.5109
   MetaNetX MNXR3849

2. nitric oxide dioxygenase, EC 1.14.12.17
   NADPH + 2 Nitric oxide + 2 O2 -> H+ + NADP+ + 2 Nitrate  (cytoplasm)
   Genes: Klebsiella_oxytoca_CAV1335__.RAST.CDS.5109
   MetaNetX MNXR3850

3. Ureidoglycolate hydrolase, EC 3.5.3.19
   H2O + 2 H+ + (-)-Ureidoglycolate -> CO2 + glyoxylate + 2 Ammonium  (cytoplasm)
   Genes: Klebsiella_oxytoca_CAV1335__.RAST.CDS.2131
   MetaNetX MNXR84388